A KEGG organism pathway
Organism: Corynebacterium appendicis (Prokaryotes > Bacteria > Actinomycetota > Corynebacterium)
Projected from a reference pathway through KEGG orthologs, so not all of it need apply to this organism.

Reactions
* Acetoacetyl-[acp] <=> (3R)-3-Hydroxybutanoyl-[acyl-carrier protein]. (3R)-3-Hydroxybutanoyl-[acyl-carrier protein] + NADP+ <=> Acetoacetyl-[acp] + NADPH + H+ (R04533, EC 1.1.1.100). Catalysed by 3-oxoacyl-[acyl-carrier protein] reductase: fabG2 (CAPP_08135).
* 3-Oxohexanoyl-[acp] <=> (3R)-3-Hydroxyhexanoyl-[acyl-carrier protein]. (3R)-3-Hydroxyhexanoyl-[acyl-carrier protein] + NADP+ <=> 3-Oxohexanoyl-[acp] + NADPH + H+ (R04953, EC 1.1.1.100). Catalysed by 3-oxoacyl-[acyl-carrier protein] reductase: fabG2.
* 3-Oxooctanoyl-[acp] <=> (3R)-3-Hydroxyoctanoyl-[acyl-carrier protein]. (3R)-3-Hydroxyoctanoyl-[acyl-carrier protein] + NADP+ <=> 3-Oxooctanoyl-[acp] + NADPH + H+ (R04536, EC 1.1.1.100). Catalysed by 3-oxoacyl-[acyl-carrier protein] reductase: fabG2.
* 3-Oxodecanoyl-[acp] <=> (3R)-3-Hydroxydecanoyl-[acyl-carrier protein]. (3R)-3-Hydroxydecanoyl-[acyl-carrier protein] + NADP+ <=> 3-Oxodecanoyl-[acp] + NADPH (R04534, EC 1.1.1.100). Catalysed by 3-oxoacyl-[acyl-carrier protein] reductase: fabG2.
* 3-Oxododecanoyl-[acp] <=> (3R)-3-Hydroxydodecanoyl-[acyl-carrier protein]. (3R)-3-Hydroxydodecanoyl-[acyl-carrier protein] + NADP+ <=> 3-Oxododecanoyl-[acp] + NADPH + H+ (R04964, EC 1.1.1.100). Catalysed by 3-oxoacyl-[acyl-carrier protein] reductase: fabG2.
* 3-Oxotetradecanoyl-[acp] <=> (3R)-3-Hydroxytetradecanoyl-[acyl-carrier protein]. (3R)-3-Hydroxytetradecanoyl-[acyl-carrier protein] + NADP+ <=> 3-Oxotetradecanoyl-[acp] + NADPH + H+ (R04566, EC 1.1.1.100). Catalysed by 3-oxoacyl-[acyl-carrier protein] reductase: fabG2.
* 3-Oxohexadecanoyl-[acp] <=> (3R)-3-Hydroxypalmitoyl-[acyl-carrier protein]. (3R)-3-Hydroxypalmitoyl-[acyl-carrier protein] + NADP+ <=> 3-Oxohexadecanoyl-[acp] + NADPH + H+ (R04543, EC 1.1.1.100). Catalysed by 3-oxoacyl-[acyl-carrier protein] reductase: fabG2.
* Acetyl-CoA <=> Malonyl-CoA. ATP + Acetyl-CoA + HCO3- <=> ADP + Orthophosphate + Malonyl-CoA (R00742, EC 6.4.1.2). Catalysed by acetyl-CoA/propionyl-CoA/long-chain acyl-CoA carboxylase, biotin carboxylase, biotin carboxyl carrier protein: accC (CAPP_02205).
* Hexadecanoic acid => Palmitoyl-CoA. ATP + Hexadecanoic acid + CoA <=> AMP + Palmitoyl-CoA + Diphosphate (R01280, EC 6.2.1.3). Catalysed by long-chain-fatty-acid---CoA ligase: fadD1 (CAPP_01070), CAPP_08550, fadD2 (CAPP_09500).
* 3-Oxoacyl-[acyl-carrier protein] <=> (3R)-3-Hydroxyacyl-[acyl-carrier protein]. (3R)-3-Hydroxyacyl-[acyl-carrier protein] + NADP+ <=> 3-Oxoacyl-[acyl-carrier protein] + NADPH + H+ (R02767, EC 1.1.1.100). Catalysed by 3-oxoacyl-[acyl-carrier protein] reductase: fabG2.
* 3-Oxostearoyl-[acp] <=> (3R)-3-Hydroxyoctadecanoyl-[acyl-carrier protein]. 3-Oxostearoyl-[acp] + NADPH + H+ <=> (3R)-3-Hydroxyoctadecanoyl-[acyl-carrier protein] + NADP+ (R07763, EC 1.1.1.100). Catalysed by 3-oxoacyl-[acyl-carrier protein] reductase: fabG2.
* Long-chain fatty acid => Long-chain acyl-CoA. ATP + Long-chain fatty acid + CoA <=> AMP + Diphosphate + Long-chain acyl-CoA (R00390, EC 6.2.1.3). Catalysed by long-chain-fatty-acid---CoA ligase: fadD1, CAPP_08550, fadD2.

Name of this pathway: Fatty acid biosynthesis - Corynebacterium appendicis
KEGG pathway capp00061
Class: Metabolism > Lipid metabolism

Modules complete in this genome
* beta-Oxidation, acyl-CoA synthesis (M00086)
